Peptidoglycan biosynthesis in Hyphomicrobium sp. (strain MC1)
Subsystem of Path2Models BMID000000141184, a genome-scale metabolic model of Hyphomicrobium sp. (strain MC1). It holds 14 reactions and 20 genes.
The model assigns no subsystems; reactions are grouped by the KEGG pathway of their KEGG reaction, so a group may be only a fragment of its pathway. Arrows are two-way because the pipeline did not curate directions.

1. UDP-N-acetylmuramoyl-L-alanyl-D-glutamyl-meso-2,6-diaminoheptanedioate:D-alanyl-D-alanine ligase(ADP-forming) (MNXR5251_i), EC 6.3.2.10, 6.3.2.15
   H(+) + UDP-N-acetylmuramoyl-L-alanyl-D-glutamyl-6-carboxy-L-lysyl-D-alanyl-D-alanine + ADP + phosphate <=> UDP-N-acetylmuramoyl-L-alanyl-D-gamma-glutamyl-meso-2,6-diaminoheptanedioate(4-) + ATP + D-alanyl-D-alanine  (intracellular)
   Genes: HYPMC_0332 or MetaCyc_GJ7O_324_MONOMER

2. D-alanine:D-alanine ligase (ADP-forming) (MNXR614_i), EC 6.3.2.4
   H(+) + D-alanyl-D-alanine + ADP + phosphate <=> 2 D-alanine zwitterion + ATP  (intracellular)
   Genes: HYPMC_0339 or MetaCyc_GJ7O_331_MONOMER

3. UDP-N-acetylmuramoyl-L-alanyl-D-glutamyl-L-lysine:alanyl-D-alanine ligase (ADP-forming) (MNXR56012_i), EC 6.3.2.10
   H(+) + ADP + UDP-N-acetyl-alpha-D-muramoyl-L-alanyl-gamma-D-glutamyl-L-lysyl-D-alanyl-D-alanine + phosphate <=> ATP + D-alanyl-D-alanine + UDP-N-acetylmuramoyl-L-alanyl-D-gamma-glutamyl-L-lysine(3-)  (intracellular)
   Genes: HYPMC_0332

4. UDP-N-acetylmuramoyl-L-alanyl-D-glutamate:(L)-meso-2,6-diaminoheptanedioate gamma-ligase (ADP-forming) (MNXR5186_i), EC 6.3.2.13
   H(+) + UDP-N-acetylmuramoyl-L-alanyl-D-gamma-glutamyl-meso-2,6-diaminoheptanedioate(4-) + ADP + phosphate <=> ATP + meso-2,6-diaminopimelic acid dizwitterion + UDP-N-acetylmuramoyl-L-alanyl-D-glutamate(4-)  (intracellular)
   Genes: HYPMC_0331 or MetaCyc_GJ7O_323_MONOMER

5. UDP-N-acetylmuramoyl-L-alanine:D-glutamate ligase(ADP-forming) (MNXR5205_i), EC 6.3.2.9
   H(+) + ADP + phosphate + UDP-N-acetylmuramoyl-L-alanyl-D-glutamate(4-) <=> UDP-N-acetylmuramoyl-L-alaninate(3-) + ATP + D-glutamate  (intracellular)
   Genes: HYPMC_0334 or MetaCyc_GJ7O_326_MONOMER

6. UDP-N-acetylmuramate:L-alanine ligase (ADP-forming) (MNXR55986_i), EC 6.3.2.8
   H(+) + UDP-N-acetylmuramoyl-L-alaninate(3-) + ADP + phosphate <=> ATP + L-alanine zwitterion + UDP-N-acetyl-alpha-D-muramate  (intracellular)
   Genes: HYPMC_0337 or MetaCyc_GJ7O_329_MONOMER

7. UDP-N-acetylmuramate:NADP+ oxidoreductase (MNXR56251_i), EC 1.1.1.158
   H(+) + NADH(2-) + UDP-N-acetyl-3-O-(1-carboxylatovinyl)-alpha-D-glucosamine <=> UDP-N-acetyl-alpha-D-muramate + NAD(+)  (intracellular)
   Genes: HYPMC_0338

8. UDP-N-acetylmuramate:NADP+ oxidoreductase (MNXR55988_i), EC 1.1.1.158
   H(+) + UDP-N-acetyl-3-O-(1-carboxylatovinyl)-alpha-D-glucosamine + NADPH <=> NADP(+) + UDP-N-acetyl-alpha-D-muramate  (intracellular)
   Genes: HYPMC_0338 or MetaCyc_GJ7O_330_MONOMER

9. undecaprenyl-diphosphate phosphohydrolase (MNXR56541_i), EC 3.6.1.27
   H2O + Undecaprenyl diphosphate <=> H(+) + ditrans,octacis-undecaprenyl phosphate + phosphate  (intracellular)
   Genes: HYPMC_0376 or MetaCyc_GJ7O_368_MONOMER

10. UDPMurAc(oyl-L-Ala-D-gamma-Glu-L-Lys-D-Ala-D-Ala):undecaprenyl-phosphate phospho-N-acetylmuramoyl-pentapeptide-transferase (MNXR59903_i), EC 2.7.8.13
   undecaprenyldiphosphonato-N-acetylmuramoyl-L-alanyl-D-gamma-glutamyl-L-lysyl-D-alanyl-D-alanine + UMP(2-) <=> UDP-N-acetyl-alpha-D-muramoyl-L-alanyl-gamma-D-glutamyl-L-lysyl-D-alanyl-D-alanine + ditrans,octacis-undecaprenyl phosphate  (intracellular)
   Genes: HYPMC_0333

11. UDP-N-acetylmuramoyl-L-alanyl-gamma-D-glutamyl-meso-2,6-diaminopimeloyl-D-alanyl-D-alanine:undecaprenyl-phosphate phospho-N-acetylmuramoyl-pentapeptide-transferase (MNXR36199_i), EC 2.7.8.13
   UDP-N-acetylmuramoyl-L-alanyl-D-glutamyl-6-carboxy-L-lysyl-D-alanyl-D-alanine + ditrans,octacis-undecaprenyl phosphate <=> N-acetylmuramoyl-L-alanyl-D-glutamyl-meso-2,6-diaminopimelyl-D-alanyl-D-alanine-diphosphoundecaprenol + UMP(2-)  (intracellular)
   Genes: HYPMC_0333 or MetaCyc_GJ7O_325_MONOMER

12. UDP-N-acetyl-D-glucosamine:undecaprenyl-diphospho-N-acetylmuramoyl-L-alanyl-gamma-D-glutamyl-meso-2,6-diaminopimeloyl-D-alanyl-D-alanine 4-beta-N-acetylglucosaminlytransferase (MNXR55985_i), EC 2.4.1.227
   H(+) + N-acetylmuramoyl-L-alanyl-D-glutamyl-meso-2,6-diaminopimelyl-D-alanyl-D-alanine-diphosphoundecaprenyl-N-acetylglucosamine + UDP <=> N-acetylmuramoyl-L-alanyl-D-glutamyl-meso-2,6-diaminopimelyl-D-alanyl-D-alanine-diphosphoundecaprenol + UDP-N-acetyl-alpha-D-glucosamine(2-)  (intracellular)
   Genes: HYPMC_0336 or MetaCyc_GJ7O_328_MONOMER

13. Phosphoenolpyruvate:UDP-N-acetyl-D-glucosamine 1-carboxyvinyl-transferase (MNXR55980_i), EC 2.5.1.7
   UDP-N-acetyl-alpha-D-glucosamine(2-) + phosphoenolpyruvate <=> UDP-N-acetyl-3-O-(1-carboxylatovinyl)-alpha-D-glucosamine + phosphate  (intracellular)
   Genes: HYPMC_0658 or MetaCyc_GJ7O_654_MONOMER

14. UDP-N-acetyl-D-glucosamine:N-acetyl-alpha-D-muramyl(oyl-L-Ala-gamma-D-Glu-L-Lys-D-Ala-D-Ala)-diphosphoundecaprenol 4-beta-N-acetylglucosaminlytransferase (MNXR55984_i), EC 2.4.1.227
   H(+) + undecaprenyldiphosphonato-N-acetyl-(N-acetylglucosaminyl)muramoyl-L-alanyl-gamma-D-glutamyl-L-lysyl-D-alanyl-D-alanine + UDP <=> undecaprenyldiphosphonato-N-acetylmuramoyl-L-alanyl-D-gamma-glutamyl-L-lysyl-D-alanyl-D-alanine + UDP-N-acetyl-alpha-D-glucosamine(2-)  (intracellular)
   Genes: HYPMC_0336 or MetaCyc_GJ7O_328_MONOMER

Genes: HYPMC_0332, MetaCyc_GJ7O_324_MONOMER, HYPMC_0331, MetaCyc_GJ7O_323_MONOMER, HYPMC_0337, MetaCyc_GJ7O_329_MONOMER, HYPMC_0334, MetaCyc_GJ7O_326_MONOMER, HYPMC_0339, MetaCyc_GJ7O_331_MONOMER, HYPMC_0658, MetaCyc_GJ7O_654_MONOMER, HYPMC_0338, MetaCyc_GJ7O_330_MONOMER, HYPMC_0376, MetaCyc_GJ7O_368_MONOMER, HYPMC_0336, MetaCyc_GJ7O_328_MONOMER, HYPMC_0333, MetaCyc_GJ7O_325_MONOMER